Protein homeostasis > proteolysis > serine-type peptidase activities > chloroplast Clp-type protease complex > chaperone component ClpD
Daucus carota, MapMan bin assignment (PLAZA 5.0)

Identifier: 19.4.2.9.5
Parent bin: Protein homeostasis > proteolysis > serine-type peptidase activities > chloroplast Clp-type protease complex

Genes assigned to this bin (1):
- DCAR_016324
